Organism: Streptococcus hyointestinalis. Proteins placed by automatic annotation (unreviewed entries).

Sub-pathway: L-valine from pyruvate
Step 1 of 4: acetolactate synthase (EC 2.2.1.6). Genes: ilvB (NCTC12224_02335, A0A380KE63), ilvH (NCTC12224_02334, A0A380KG89)
  2 pyruvate + H(+) = (2S)-2-acetolactate + CO2 [RHEA:25249]
Step 2 of 4: ketol-acid reductoisomerase (NADP(+)) (EC 1.1.1.86); ketol-acid reductoisomerase [NAD(P)(+)] (EC 1.1.1.383). Genes: ilvC (NCTC12224_02333, A0A380KF68)
  (2R)-2,3-dihydroxy-3-methylbutanoate + NADP(+) = (2S)-2-acetolactate + NADPH + H(+) [RHEA:22068]
  (2R,3R)-2,3-dihydroxy-3-methylpentanoate + NADP(+) = (S)-2-ethyl-2-hydroxy-3-oxobutanoate + NADPH + H(+) [RHEA:13493]
Step 3 of 4: dihydroxy-acid dehydratase (EC 4.2.1.9). Genes: ilvD (NCTC12224_01941, A0A380KD25)
  (2R,3R)-2,3-dihydroxy-3-methylpentanoate = (S)-3-methyl-2-oxopentanoate + H2O [RHEA:27694]
  (2R)-2,3-dihydroxy-3-methylbutanoate = 3-methyl-2-oxobutanoate + H2O [RHEA:24809]
Step 4 of 4: branched-chain-amino-acid transaminase (EC 2.6.1.42). Genes: ilvE (NCTC12224_01334, A0A380K869)
  L-leucine + 2-oxoglutarate = 4-methyl-2-oxopentanoate + L-glutamate [RHEA:18321]
  L-valine + 2-oxoglutarate = 3-methyl-2-oxobutanoate + L-glutamate [RHEA:24813]
  L-isoleucine + 2-oxoglutarate = (S)-3-methyl-2-oxopentanoate + L-glutamate [RHEA:24801]

Pathway: L-valine biosynthesis (amino-acid biosynthesis) in Streptococcus hyointestinalis.
